A KEGG organism pathway
Organism: Sphingomonas glaciei (Prokaryotes > Bacteria > Alphaproteobacteria > Sphingomonas)
The steps and any description are KEGG's general ones. This genome's genes are matched to them by orthology.

[Reactions]
3-Oxo-OPC8-CoA => OPC6-CoA. OPC6-CoA + Acetyl-CoA <=> CoA + 3-Oxo-OPC8-CoA (R07891, EC 2.3.1.16). Catalysed by acetyl-CoA acyltransferase: M1K48_02160, M1K48_05185.
3-Oxo-OPC6-CoA => OPC4-CoA. OPC4-CoA + Acetyl-CoA <=> CoA + 3-Oxo-OPC6-CoA (R07895, EC 2.3.1.16). Catalysed by acetyl-CoA acyltransferase: M1K48_02160, M1K48_05185.
3-Oxo-OPC4-CoA => (+)-7-Isojasmonic acid CoA. (+)-7-Isojasmonic acid CoA + Acetyl-CoA <=> CoA + 3-Oxo-OPC4-CoA (R07899, EC 2.3.1.16). Catalysed by acetyl-CoA acyltransferase: M1K48_02160, M1K48_05185.

This pathway is alpha-Linolenic acid metabolism - Sphingomonas glaciei.
KEGG pathway sglc00592
Class: Metabolism > Lipid metabolism
